# Arginine biosynthesis - Capricornis sumatraensis (Sumatran serow)
KEGG pathway csum00220
Organism: Capricornis sumatraensis (Sumatran serow) (Eukaryotes > Animals > Mammals > Artiodactyla)
Projected from a reference pathway through KEGG orthologs, so not all of it need apply to this organism.
Class: Metabolism > Amino acid metabolism

[Urea cycle (module M00029, complete in this genome)]
(1) Ammonia => Carbamoyl phosphate. 2 ATP + Ammonia + CO2 + H2O <=> 2 ADP + Orthophosphate + Carbamoyl phosphate (R00149, EC 6.3.4.16). Catalysed by carbamoyl-phosphate synthase (ammonia): CPS1 (138075664).
(2) Carbamoyl phosphate + L-Ornithine => L-Citrulline. Carbamoyl phosphate + L-Ornithine <=> Orthophosphate + L-Citrulline (R01398, EC 2.1.3.3). Catalysed by ornithine carbamoyltransferase: OTC (138070855).
(3) L-Citrulline + L-Aspartate => N-(L-Arginino)succinate. ATP + L-Citrulline + L-Aspartate <=> AMP + Diphosphate + N-(L-Arginino)succinate (R01954, EC 6.3.4.5). Catalysed by argininosuccinate synthase: ASS1 (138083910).
(4) N-(L-Arginino)succinate => L-Arginine + Fumarate. N-(L-Arginino)succinate <=> Fumarate + L-Arginine (R01086, EC 4.3.2.1). Catalysed by argininosuccinate lyase: ASL (138076125).
(5) L-Arginine => L-Ornithine + Urea. L-Arginine + H2O <=> L-Ornithine + Urea (R00551, EC 3.5.3.1). Catalysed by arginase: ARG2 (138069495), ARG1 (138089455).

[Ornithine-ammonia cycle (module M00978, partly present)]
(1) Ammonia => L-Glutamine. ATP + L-Glutamate + Ammonia <=> ADP + Orthophosphate + L-Glutamine (R00253, EC 6.3.1.2). Catalysed by glutamine synthetase: GLUL (138090398).
(2) L-Glutamine => Carbamoyl phosphate. 2 ATP + L-Glutamine + HCO3- + H2O <=> 2 ADP + Orthophosphate + L-Glutamate + Carbamoyl phosphate (R00575, EC 6.3.5.5). Catalysed by carbamoyl-phosphate synthase / aspartate carbamoyltransferase / dihydroorotase: CAD (138087540).
(3) Carbamoyl phosphate => L-Citrulline. Reaction R01398 (OTC), as in step 2 of module M00029.
(4) L-Citrulline => N-(L-Arginino)succinate. Reaction R01954 (ASS1), as in step 3 of module M00029.
(5) N-(L-Arginino)succinate => L-Arginine. Reaction R01086 (ASL), as in step 4 of module M00029.
(6) L-Arginine => CO2 + Ammonia. Reaction R13308. No gene is listed for this step.

[Further reactions]
- L-Glutamate => N-Acetyl-L-glutamate. Acetyl-CoA + L-Glutamate <=> CoA + N-Acetyl-L-glutamate (R00259, EC 2.3.1.1). Catalysed by N-acetylglutamate synthase: NAGS (138083377).
- N-Acetylornithine => L-Ornithine. N-Acetylornithine + H2O <=> Acetate + L-Ornithine (R00669, EC 3.5.1.14). Catalysed by aminoacylase: ACY1 (138087882).
- L-Glutamate <=> Ammonia. L-Glutamate + NAD+ + H2O <=> 2-Oxoglutarate + Ammonia + NADH + H+ (R00243, EC 1.4.1.3). Catalysed by glutamate dehydrogenase (NAD(P)+): GLUD1 (138087856).
- L-Glutamate <=> Ammonia. L-Glutamate + NADP+ + H2O <=> 2-Oxoglutarate + Ammonia + NADPH + H+ (R00248, EC 1.4.1.3). Catalysed by glutamate dehydrogenase (NAD(P)+): GLUD1.
- L-Arginine <=> L-Citrulline. 2 L-Arginine + 4 Oxygen + 3 NADPH + 3 H+ <=> 2 Nitric oxide + 2 L-Citrulline + 3 NADP+ + 4 H2O (R00557, EC 1.14.13.39). Catalysed by nitric-oxide synthase, brain: NOS1 (138093560); nitric-oxide synthase, inducible: NOS2 (138082743); nitric-oxide synthase, endothelial: NOS3 (138079957).
- L-Glutamine => Ammonia. L-Glutamine + H2O <=> L-Glutamate + Ammonia (R00256, EC 3.5.1.2, 6.3.5.5). Catalysed by glutaminase: GLS (138075320), GLS2 (138078167); carbamoyl-phosphate synthase / aspartate carbamoyltransferase / dihydroorotase: CAD.
- 2-Oxoglutarate => L-Glutamate. L-Alanine + 2-Oxoglutarate <=> Pyruvate + L-Glutamate (R00258, EC 2.6.1.2). Catalysed by alanine transaminase: GPT (138088649), GPT2 (138095844).
- 2-Oxoglutarate => L-Glutamate. L-Aspartate + 2-Oxoglutarate <=> Oxaloacetate + L-Glutamate (R00355, EC 2.6.1.1). Catalysed by aspartate aminotransferase, cytoplasmic: GOT1 (138070179), GOT1L1 (138078046); aspartate aminotransferase, mitochondrial: GOT2 (138095867).

[Modules complete in this genome]
- Urea cycle (M00029)
- Arginine biosynthesis, ornithine => arginine (M00844)
